Protein modification > lipidation > Cys-linked S-acylation > protein S-acyltransferase
Amborella trichopoda, MapMan bin assignment (PLAZA 5.0)

Identifier: 18.3.3.1
Parent bin: Protein modification > lipidation > Cys-linked S-acylation

Genes assigned to this bin (2):
- ATR0767G066
- ATR0767G100
